Organism: Manihot esculenta
Source: PlantRegMap
Method: promoter motif matches that lie in conserved elements or pass the FunTFBS conservation filter

Targets with a functional binding site (FunTFBS) (65):
Manes.01G034100, Manes.01G065100, Manes.01G065400, Manes.01G154400, Manes.01G215900, Manes.01G271300, Manes.02G000900, Manes.02G035900, Manes.02G081200, Manes.02G091500, Manes.02G098800, Manes.02G106400, Manes.02G147400, Manes.02G154500, Manes.02G206800, Manes.03G040000, Manes.03G068200, Manes.03G083700, Manes.03G103600, Manes.03G116400, Manes.03G192200, Manes.05G151000, Manes.05G157100, Manes.05G180000, Manes.06G032200,
Manes.06G057800, Manes.06G068300, Manes.07G073400, Manes.07G090700, Manes.08G035700, Manes.08G058000, Manes.08G120500, Manes.09G104000, Manes.09G105600, Manes.10G039300, Manes.10G053800, Manes.10G069000, Manes.10G092100, Manes.10G110900, Manes.11G052700, Manes.11G133400, Manes.12G018000, Manes.12G078400, Manes.12G140700, Manes.13G000200, Manes.13G002700, Manes.13G006200, Manes.13G011200, Manes.13G020600, Manes.14G050600,
Manes.15G010500, Manes.15G072400, Manes.15G088000, Manes.15G108900, Manes.15G164900, Manes.15G173000, Manes.17G012200, Manes.17G072100, Manes.17G073300, Manes.17G099600, Manes.18G021100, Manes.18G071000, Manes.18G101800, Manes.18G118200, Manes.S063100

Targets with a motif in a conserved element (288):
Manes.01G243300, Manes.04G116400, Manes.06G154700, Manes.05G026500, Manes.12G018700, Manes.07G075900, Manes.04G162100, Manes.02G068600, Manes.15G011400, Manes.01G229900, Manes.06G141000, Manes.13G141900, Manes.05G136700, Manes.16G098200, Manes.05G043800, Manes.14G047400, Manes.12G016200, Manes.01G244300, Manes.08G015100, Manes.03G202600, Manes.09G177400, Manes.S095100, Manes.02G153400, Manes.07G129600, Manes.05G106900,
Manes.11G015500, Manes.15G100700, Manes.14G087600, Manes.07G005800, Manes.06G008200, Manes.14G116200, Manes.10G146000, Manes.15G014900, Manes.05G183200, Manes.15G127800, Manes.08G064400, Manes.10G152700, Manes.S001700, Manes.01G089100, Manes.01G168300, Manes.15G147600, Manes.01G272700, Manes.06G102000, Manes.09G095200, Manes.09G149800, Manes.07G096300, Manes.03G207700, Manes.07G072400, Manes.06G007900, Manes.02G143500,
Manes.14G146900, Manes.05G089200, Manes.08G162500, Manes.06G087200, Manes.16G071000, Manes.01G166400, Manes.01G054000, Manes.16G108200, Manes.02G081500, Manes.03G087000, Manes.09G179800, Manes.14G151900, Manes.13G002200, Manes.06G123000, Manes.09G167500, Manes.12G142700, Manes.15G171200, Manes.07G090300, Manes.13G039700, Manes.08G063800, Manes.08G082200, Manes.07G126900, Manes.17G031100, Manes.05G101800, Manes.01G166700,
Manes.08G112300, Manes.14G078500, Manes.01G072400, Manes.S044500, Manes.16G074600, Manes.03G073400, Manes.01G015600, Manes.02G161300, Manes.01G244400, Manes.08G031700, Manes.06G089800, Manes.08G012900, Manes.06G072600, Manes.09G005500, Manes.11G113200, Manes.05G151200, Manes.01G123800, Manes.02G221700, Manes.09G026800, Manes.12G112700, Manes.15G122900, Manes.12G137100, Manes.S075600, Manes.15G125500, Manes.15G148900,
Manes.S096000, Manes.12G107700, Manes.14G153000, Manes.06G023200, Manes.02G121600, Manes.03G196800, Manes.18G140500, Manes.02G153200, Manes.06G089500, Manes.18G097400, Manes.17G094500, Manes.02G184100, Manes.10G140700, Manes.04G087600, Manes.05G137200, Manes.02G018700, Manes.15G005600, Manes.18G049100, Manes.17G055900, Manes.13G119100, Manes.01G272600, Manes.05G131800, Manes.13G091900, Manes.07G103900, Manes.15G031100,
Manes.09G019200, Manes.05G150800, Manes.11G026900, Manes.17G095200, Manes.16G041400, Manes.08G169600, Manes.07G102400, Manes.15G015600, Manes.06G060000, Manes.14G095700, Manes.13G058800, Manes.03G070500, Manes.10G016800, Manes.18G016300, Manes.17G065300, Manes.04G097200, Manes.12G103100, Manes.13G026000, Manes.05G026600, Manes.13G122800, Manes.05G027400, Manes.10G108100, Manes.09G018500, Manes.03G110900, Manes.02G160500,
Manes.18G138100, Manes.14G127500, Manes.06G118400, Manes.05G153200, Manes.10G022600, Manes.09G043500, Manes.08G147400, Manes.14G157900, Manes.S026600, Manes.09G031700, Manes.17G062700, Manes.16G108600, Manes.01G093600, Manes.16G128000, Manes.05G015600, Manes.14G135000, Manes.02G055900, Manes.02G035400, Manes.12G065100, Manes.13G048200, Manes.02G172300, Manes.08G116400, Manes.15G014000, Manes.07G044400, Manes.18G029900,
Manes.05G110300, Manes.10G022200, Manes.05G085600, Manes.01G120000, Manes.08G031800, Manes.S090000, Manes.07G047900, Manes.03G044400, Manes.13G141600, Manes.02G129800, Manes.10G124800, Manes.S093700, Manes.01G242000, Manes.02G189900, Manes.03G075100, Manes.11G137700, Manes.13G043500, Manes.05G172200, Manes.17G020700, Manes.16G050200, Manes.07G076300, Manes.02G169500, Manes.02G145200, Manes.07G043900, Manes.15G070600,
Manes.12G130900, Manes.S065800, Manes.16G133000, Manes.17G010300, Manes.13G072200, Manes.18G065800, Manes.01G243900, Manes.12G081900, Manes.01G035100, Manes.02G099600, Manes.07G088900, Manes.15G126700, Manes.05G094900, Manes.15G114200, Manes.02G204200, Manes.08G031400, Manes.12G081800, Manes.S073100, Manes.02G091700, Manes.11G131300, Manes.01G095500, Manes.07G098900, Manes.01G172800, Manes.17G068500, Manes.03G159500,
Manes.16G134600, Manes.12G116600, Manes.10G029100, Manes.02G172700, Manes.02G220000, Manes.13G036900, Manes.18G035500, Manes.S095900, Manes.05G150300, Manes.12G108100, Manes.02G168400, Manes.07G131000, Manes.18G075500, Manes.13G023800, Manes.12G137700, Manes.03G182000, Manes.12G055300, Manes.11G068600, Manes.02G168300, Manes.11G025200, Manes.02G218500, Manes.12G040200, Manes.15G049200, Manes.07G132500, Manes.14G001900,
Manes.06G121400, Manes.11G029700, Manes.04G150500, Manes.16G021100, Manes.15G051700, Manes.03G179500, Manes.11G053600, Manes.06G122900, Manes.05G050600, Manes.08G149600, Manes.02G004300, Manes.05G203900, Manes.06G116200, Manes.12G144700, Manes.03G074800, Manes.03G097300, Manes.11G142300, Manes.13G069400, Manes.03G097700, Manes.14G107900, Manes.05G196400, Manes.16G056600, Manes.16G093200, Manes.13G009000, Manes.S050700,
Manes.18G004700, Manes.16G039400, Manes.09G143100, Manes.02G166000, Manes.09G074200, Manes.18G088800, Manes.01G072800, Manes.03G087600, Manes.16G006700, Manes.12G052800, Manes.14G024700, Manes.12G097700, Manes.16G120100

Regulon: Manes.17G055700 targets
